# Propanoate metabolism - Microbulbifer bruguierae
KEGG pathway mbrg00640
Organism: Microbulbifer bruguierae (Prokaryotes > Bacteria > other Gammaproteobacteria > Microbulbifer)
Genes are placed on KEGG's reference pathway by orthology. The organism may not use every step.
Class: Metabolism > Carbohydrate metabolism

[Methylcitrate cycle (module M00982, complete in this genome)]
Step 1: Oxaloacetate + Propanoyl-CoA <=> 2-Methylcitrate. 2-Methylcitrate + CoA <=> Propanoyl-CoA + Oxaloacetate + H2O (R00931, EC 2.3.3.5). Catalysed by 2-methylcitrate synthase: prpC (PVT68_02790).
Step 2: 2-Methylcitrate => 2-Methyl-trans-aconitate. 2-Methylcitrate <=> 2-Methyl-trans-aconitate + H2O (R11263, EC 4.2.1.117). Catalysed by 2-methylcitrate dehydratase (2-methyl-trans-aconitate forming): acnD (PVT68_02785).
Step 3: 2-Methyl-trans-aconitate <=> (Z)-But-2-ene-1,2,3-tricarboxylate (R11264, EC 5.3.3.-). Catalysed by 2-methylaconitate isomerase: prpF (PVT68_02780).
Step 4: (Z)-But-2-ene-1,2,3-tricarboxylate <=> (2S,3R)-3-Hydroxybutane-1,2,3-tricarboxylate. (2S,3R)-3-Hydroxybutane-1,2,3-tricarboxylate <=> (Z)-But-2-ene-1,2,3-tricarboxylate + H2O (R04425, EC 4.2.1.99). Catalysed by aconitate hydratase 2 / 2-methylisocitrate dehydratase: acnB (PVT68_03300).
Step 5: (2S,3R)-3-Hydroxybutane-1,2,3-tricarboxylate <=> Succinate. (2S,3R)-3-Hydroxybutane-1,2,3-tricarboxylate <=> Pyruvate + Succinate (R00409, EC 4.1.3.30). Catalysed by methylisocitrate lyase: prpB (PVT68_02795).
Step 6: Succinate => Fumarate. Quinone + Succinate <=> Hydroquinone + Fumarate (R02164, EC 1.3.5.1). Catalysed by succinate dehydrogenase flavoprotein subunit: sdhA (PVT68_17365); succinate dehydrogenase iron-sulfur subunit: PVT68_17370; succinate dehydrogenase cytochrome b subunit: sdhC (PVT68_17355); succinate dehydrogenase membrane anchor subunit: sdhD (PVT68_17360).
Step 7: Fumarate => (S)-Malate. (S)-Malate <=> Fumarate + H2O (R01082, EC 4.2.1.2). Catalysed by fumarate hydratase, class I: PVT68_05175; fumarate hydratase, class II: PVT68_03715.
Step 8: (S)-Malate => Oxaloacetate. (S)-Malate + NAD+ <=> Oxaloacetate + NADH + H+ (R00342, EC 1.1.1.37). Catalysed by malate dehydrogenase: PVT68_01695.

[Further reactions]
Propenoyl-CoA <=> 3-Hydroxypropionyl-CoA. 3-Hydroxypropionyl-CoA <=> Propenoyl-CoA + H2O (R03045, EC 4.2.1.17). Catalysed by 3-hydroxyacyl-CoA dehydrogenase / enoyl-CoA hydratase / 3-hydroxybutyryl-CoA epimerase: PVT68_03870; 3-hydroxyacyl-CoA dehydrogenase / enoyl-CoA hydratase / 3-hydroxybutyryl-CoA epimerase / enoyl-CoA isomerase: fadB (PVT68_03530).
3-Oxopropanoate => Acetyl-CoA. 3-Oxopropanoate + CoA + NAD+ <=> Acetyl-CoA + CO2 + NADH + H+ (R00705, EC 1.2.1.18, 1.2.1.27). Catalysed by malonate-semialdehyde dehydrogenase (acetylating) / methylmalonate-semialdehyde dehydrogenase: PVT68_13950.
3-Oxopropanoate => Acetyl-CoA. 3-Oxopropanoate + CoA + NADP+ <=> Acetyl-CoA + CO2 + NADPH + H+ (R00706, EC 1.2.1.18). Catalysed by malonate-semialdehyde dehydrogenase (acetylating) / methylmalonate-semialdehyde dehydrogenase: PVT68_13950.
Propanoyl-CoA <=> Propionyladenylate. Propionyladenylate + CoA <=> AMP + Propanoyl-CoA (R00926, EC 6.2.1.1). Catalysed by acetyl-CoA synthetase: acs (PVT68_13030), acs (PVT68_17225).
Propionyladenylate <=> Propanoate. ATP + Propanoate <=> Diphosphate + Propionyladenylate (R01354, EC 6.2.1.1). Catalysed by acetyl-CoA synthetase: acs.
Propanoyl phosphate <=> Propanoyl-CoA. Propanoyl-CoA + Orthophosphate <=> Propanoyl phosphate + CoA (R00921, EC 2.3.1.8). Catalysed by phosphate acetyltransferase: pta (PVT68_01820).
Thiamin diphosphate + 2-Oxobutanoate => 2-(alpha-Hydroxypropyl)thiamine diphosphate. 2-Oxobutanoate + Thiamin diphosphate <=> 2-(alpha-Hydroxypropyl)thiamine diphosphate + CO2 (R10996, EC 1.2.4.4). Catalysed by 2-oxoisovalerate dehydrogenase E1 component subunit alpha: pdhA (PVT68_11475); 2-oxoisovalerate dehydrogenase E1 component subunit beta: PVT68_11480.
2-(alpha-Hydroxypropyl)thiamine diphosphate + Enzyme N6-(lipoyl)lysine <=> Enzyme N6-(S-propyldihydrolipoyl)lysine + Thiamin diphosphate (R10997, EC 1.2.4.4). Catalysed by 2-oxoisovalerate dehydrogenase E1 component subunit alpha: pdhA; 2-oxoisovalerate dehydrogenase E1 component subunit beta: PVT68_11480.
Enzyme N6-(S-propyldihydrolipoyl)lysine => Enzyme N6-(dihydrolipoyl)lysine + Propanoyl-CoA. Propanoyl-CoA + Enzyme N6-(dihydrolipoyl)lysine <=> CoA + Enzyme N6-(S-propyldihydrolipoyl)lysine (R10998, EC 2.3.1.168). Catalysed by 2-oxoisovalerate dehydrogenase E2 component (dihydrolipoyl transacylase): PVT68_11485.
Enzyme N6-(dihydrolipoyl)lysine => Enzyme N6-(lipoyl)lysine. Enzyme N6-(dihydrolipoyl)lysine + NAD+ <=> Enzyme N6-(lipoyl)lysine + NADH + H+ (R07618, EC 1.8.1.4). Catalysed by dihydrolipoyl dehydrogenase: lpdA (PVT68_17385).
Propanoate <=> Propanoyl phosphate. ATP + Propanoate <=> ADP + Propanoyl phosphate (R01353, EC 2.7.2.1). Catalysed by acetate kinase: PVT68_01825.
Propenoyl-CoA => Propanoyl-CoA. Propanoyl-CoA + NADP+ <=> Propenoyl-CoA + NADPH + H+ (R00919, EC 1.3.1.-). Catalysed by acrylyl-CoA reductase (NADPH): PVT68_03435.
3-Oxopropanoate <=> beta-Alanine. L-Alanine + 3-Oxopropanoate <=> Pyruvate + beta-Alanine (R00907, EC 2.6.1.18). Catalysed by beta-alanine--pyruvate transaminase: PVT68_13300, PVT68_13955.
Acetyl-CoA => Malonyl-CoA. ATP + Acetyl-CoA + HCO3- <=> ADP + Orthophosphate + Malonyl-CoA (R00742, EC 6.4.1.2). Catalysed by acetyl-CoA carboxylase, biotin carboxylase subunit: accC (PVT68_09475); acetyl-CoA carboxylase carboxyl transferase subunit alpha: PVT68_05305; acetyl-CoA carboxylase carboxyl transferase subunit beta: accD (PVT68_05950); acetyl-CoA carboxylase biotin carboxyl carrier protein: accB (PVT68_09470).
(S)-Methylmalonate semialdehyde => Propanoyl-CoA. (S)-Methylmalonate semialdehyde + CoA + NAD+ <=> Propanoyl-CoA + CO2 + NADH + H+ (R00935, EC 1.2.1.27). Catalysed by malonate-semialdehyde dehydrogenase (acetylating) / methylmalonate-semialdehyde dehydrogenase: PVT68_13950.
Succinate <=> Succinyl-CoA. ATP + Succinate + CoA <=> ADP + Orthophosphate + Succinyl-CoA (R00405, EC 6.2.1.5). Catalysed by succinyl-CoA synthetase alpha subunit: sucD (PVT68_17395); succinyl-CoA synthetase beta subunit: sucC (PVT68_17390).
Glycerone phosphate => Methylglyoxal. Glycerone phosphate <=> Methylglyoxal + Orthophosphate (R01016, EC 4.2.3.3). Catalysed by methylglyoxal synthase: PVT68_07585.

[Compounds on the reference map, across all species]
Acetyl-CoA; Succinate; Thiamin diphosphate; Malonyl-CoA; Succinyl-CoA; beta-Alanine; Propanoyl-CoA; 2-Oxobutanoate; Glycerone phosphate; Propanoate; (S)-Lactate; 3-Oxopropanoate; (S)-Lactaldehyde; Propanal; Acrylic acid; Methylglyoxal; Propane-1,2-diol; (S)-Methylmalonyl-CoA; Propynoate; Lactoyl-CoA; Propenoyl-CoA; 3-Hydroxypropanoate; (R)-Methylmalonyl-CoA; Methylmalonate; 2-Methylcitrate; beta-Alanyl-CoA; Propanoyl phosphate; (Z)-But-2-ene-1,2,3-tricarboxylate; (2S,3R)-3-Hydroxybutane-1,2,3-tricarboxylate; Hydroxyacetone; 3-Hydroxypropionyl-CoA; Propane-1-ol; Propionyladenylate; 2-Hydroxybutanoic acid; 3-Oxopropionyl-CoA; (S)-Methylmalonate semialdehyde; Enzyme N6-(lipoyl)lysine; Enzyme N6-(dihydrolipoyl)lysine; 2-(alpha-Hydroxypropyl)thiamine diphosphate; Enzyme N6-(S-propyldihydrolipoyl)lysine; 2-Methyl-trans-aconitate

[Modules complete in this genome]
Methylcitrate cycle (M00982)

[Related pathways]
Glycolysis / Gluconeogenesis; Citrate cycle (TCA cycle); Glycine, serine and threonine metabolism; Cysteine and methionine metabolism; Valine, leucine and isoleucine degradation; beta-Alanine metabolism; Pyruvate metabolism; C5-Branched dibasic acid metabolism; Pantothenate and CoA biosynthesis
